Organism: Mus musculus (translated from human by orthology)

Regulation collected from pathway and interaction resources:
- Binding partners, no direction known: Mlh1 [HINT, HPRD, SPIKE; PMID 10928988, 32814904, 16189514]; Mlh3 [HINT, HPRD; PMID 12095912, 32814904]; Msh5 [HINT, HPRD, IntAct, Lit-BM-17, SPIKE; PMID 10029069, 12591739, 15489243, 16397227, 22401567, 9787078, 16122992, 16189514]; Vbp1 [HPRD, Lit-BM-17; PMID 12591739, 23964080]

Target: Msh4
Identifier: Q99MT2
Protein name: MutS protein homolog 4